Glycine biosynthesis in Clostridium niameyense

Class: Amino-acid biosynthesis. Proteins placed by automatic annotation (unreviewed entries).

Sub-pathway: glycine from L-serine
Step 1 of 1: glycine hydroxymethyltransferase (EC 2.1.2.1). Genes: glyA (FDF74_01855, A0A6M0R707)
  (6R)-5,10-methylene-5,6,7,8-tetrahydrofolate + glycine + H2O = (6S)-5,6,7,8-tetrahydrofolate + L-serine [RHEA:15481]
